A KEGG organism pathway
Organism: Streptomyces marincola (Prokaryotes > Bacteria > Actinomycetota > Streptomyces)
Genes are placed on KEGG's reference pathway by orthology. The organism may not use every step.

## Reactions
- dTDP-glucose => dTDP-4-oxo-6-deoxy-D-glucose. dTDP-glucose <=> dTDP-4-oxo-6-deoxy-D-glucose + H2O (R06513, EC 4.2.1.46). Catalysed by dTDP-glucose 4,6-dehydratase: CAG99_02155, CAG99_12160, CAG99_19620.
- dTDP-4-oxo-6-deoxy-D-glucose => dTDP-3,4-dioxo-2,6-dideoxy-D-glucose. dTDP-4-oxo-6-deoxy-D-glucose <=> dTDP-3,4-dioxo-2,6-dideoxy-D-glucose + H2O (R05518, EC 4.2.1.159). Catalysed by dTDP-4-dehydro-6-deoxy-alpha-D-glucopyranose 2,3-dehydratase: CAG99_12095.
- dTDP-3,4-dioxo-2,6-dideoxy-D-glucose => dTDP-3-amino-2,3,6-trideoxy-4-keto-D-glucose. dTDP-3,4-dioxo-2,6-dideoxy-D-glucose + L-Glutamate <=> dTDP-3-amino-2,3,6-trideoxy-4-keto-D-glucose + 2-Oxoglutarate (R06631, EC 2.6.1.-). Catalysed by dTDP-3-amino-2,3,6-trideoxy-4-keto-D-glucose/dTDP-3-amino-3,4,6-trideoxy-alpha-D-glucose/dTDP-2,6-dideoxy-D-kanosamine transaminase: CAG99_12110.
- dTDP-3-amino-2,3,6-trideoxy-C-methyl-D-erythro-hexopyranos-4-ulose <=> dTDP-L-4-oxovancosamine (R06628, EC 5.1.3.-). Catalysed by 5-epimerase: CAG99_12115.

## Other genes on the map
- CAG99_18345: glycosyl transferase [K16444; EC 2.4.1.310]

This pathway is Biosynthesis of vancomycin group antibiotics - Streptomyces marincola.
KEGG pathway smao01055
Class: Metabolism > Metabolism of terpenoids and polyketides
